D-ribose degradation in Veillonella denticariosi JCM 15641

Class: Carbohydrate metabolism. Proteins placed by automatic annotation (unreviewed entries).

Sub-pathway: D-ribose 5-phosphate from beta-D-ribopyranose
Step 1 of 2: D-ribose pyranase (EC 5.4.99.62). Genes: rbsD (VEHSUH05_00305, A0A2S7ZCR4)
  beta-D-ribopyranose = beta-D-ribofuranose [RHEA:25432]
Step 2 of 2: ribokinase (EC 2.7.1.15). Genes: rbsK (VEHSUH05_00310, A0A2S7ZC88)
  D-ribose + ATP = D-ribose 5-phosphate + ADP + H(+) [RHEA:13697]
